(R)-pantothenate biosynthesis in Pseudolabrys taiwanensis

Class: Cofactor biosynthesis. Proteins placed by automatic annotation (unreviewed entries).

Sub-pathway: (R)-pantoate from 3-methyl-2-oxobutanoate
Step 1 of 2: 3-methyl-2-oxobutanoate hydroxymethyltransferase (EC 2.1.2.11). Genes: panB (DW352_08470, A0A345ZUE9)
  (6R)-5,10-methylene-5,6,7,8-tetrahydrofolate + 3-methyl-2-oxobutanoate + H2O = 2-dehydropantoate + (6S)-5,6,7,8-tetrahydrofolate [RHEA:11824]
Step 2 of 2: 2-dehydropantoate 2-reductase (EC 1.1.1.169). Genes: DW352_15555 (A0A345ZY16), DW352_23545 (A0A346A233)
  (R)-pantoate + NADP(+) = 2-dehydropantoate + NADPH + H(+) [RHEA:16233]

Sub-pathway: beta-alanine from L-aspartate
Step 1 of 1: aspartate 1-decarboxylase (EC 4.1.1.11). Genes: panD (DW352_00355, A0A345ZQA6)
  L-aspartate + H(+) = beta-alanine + CO2 [RHEA:19497]

Sub-pathway: (R)-pantothenate from (R)-pantoate and beta-alanine
Step 1 of 1: pantoate--beta-alanine ligase (AMP-forming) (EC 6.3.2.1). Genes: panC (DW352_03915, A0A345ZS41)
  (R)-pantoate + beta-alanine + ATP = (R)-pantothenate + AMP + diphosphate + H(+) [RHEA:10912]
